IMP biosynthesis via de novo pathway in Rhizosphaericola mali

Class: Purine metabolism. Proteins placed by automatic annotation (unreviewed entries).

Sub-pathway: IMP from 5-formamido-1-(5-phospho-D-ribosyl)imidazole-4-carboxamide
Step 1 of 1: IMP cyclohydrolase (EC 3.5.4.10); phosphoribosylaminoimidazolecarboxamide formyltransferase (EC 2.1.2.3). Genes: purH (E0W69_019875, A0A5P2G681)
  IMP + H2O = 5-formamido-1-(5-phospho-D-ribosyl)imidazole-4-carboxamide [RHEA:18445]
  (6R)-10-formyltetrahydrofolate + 5-amino-1-(5-phospho-beta-D-ribosyl)imidazole-4-carboxamide = 5-formamido-1-(5-phospho-D-ribosyl)imidazole-4-carboxamide + (6S)-5,6,7,8-tetrahydrofolate [RHEA:22192]

Sub-pathway: N(1)-(5-phospho-D-ribosyl)glycinamide from 5-phospho-alpha-D-ribose 1-diphosphate
Step 2 of 2: phosphoribosylamine--glycine ligase (EC 6.3.4.13). Genes: purD (E0W69_014910, A0A5P2G7H9)
  5-phospho-beta-D-ribosylamine + glycine + ATP = N(1)-(5-phospho-beta-D-ribosyl)glycinamide + ADP + phosphate + H(+) [RHEA:17453]

Sub-pathway: N(2)-formyl-N(1)-(5-phospho-D-ribosyl)glycinamide from N(1)-(5-phospho-D-ribosyl)glycinamide (10-formyl THF route)
Step 1 of 1: phosphoribosylglycinamide formyltransferase 1 (EC 2.1.2.2). Genes: E0W69_017940 (A0A5P2G3R4)
  N(1)-(5-phospho-beta-D-ribosyl)glycinamide + (6R)-10-formyltetrahydrofolate = N(2)-formyl-N(1)-(5-phospho-beta-D-ribosyl)glycinamide + (6S)-5,6,7,8-tetrahydrofolate + H(+) [RHEA:15053]

Sub-pathway: 5-amino-1-(5-phospho-D-ribosyl)imidazole from N(2)-formyl-N(1)-(5-phospho-D-ribosyl)glycinamide
Step 1 of 2: phosphoribosylformylglycinamidine synthase (EC 6.3.5.3). Genes: purL (E0W69_015685, A0A5P2G2L2)
  N(2)-formyl-N(1)-(5-phospho-beta-D-ribosyl)glycinamide + L-glutamine + ATP + H2O = 2-formamido-N(1)-(5-O-phospho-beta-D-ribosyl)acetamidine + L-glutamate + ADP + phosphate + H(+) [RHEA:17129]
Step 2 of 2: phosphoribosylformylglycinamidine cyclo-ligase (EC 6.3.3.1). Genes: E0W69_012650 (A0A5P2G2Q6)
  2-formamido-N(1)-(5-O-phospho-beta-D-ribosyl)acetamidine + ATP = 5-amino-1-(5-phospho-beta-D-ribosyl)imidazole + ADP + phosphate + H(+) [RHEA:23032]

Sub-pathway: 5-amino-1-(5-phospho-D-ribosyl)imidazole-4-carboxylate from 5-amino-1-(5-phospho-D-ribosyl)imidazole (N5-CAIR route)
Step 1 of 2: 5-(carboxyamino)imidazole ribonucleotide synthase (EC 6.3.4.18). Genes: purK (E0W69_013505, A0A5P2G1F7)
  5-amino-1-(5-phospho-beta-D-ribosyl)imidazole + hydrogencarbonate + ATP = 5-carboxyamino-1-(5-phospho-D-ribosyl)imidazole + ADP + phosphate + 2 H(+) [RHEA:19317]
Step 2 of 2: 5-(carboxyamino)imidazole ribonucleotide mutase (EC 5.4.99.18). Genes: purE (E0W69_004215, A0A5P2G1C1)
  5-carboxyamino-1-(5-phospho-D-ribosyl)imidazole + H(+) = 5-amino-1-(5-phospho-D-ribosyl)imidazole-4-carboxylate [RHEA:13193]

Sub-pathway: 5-amino-1-(5-phospho-D-ribosyl)imidazole-4-carboxamide from 5-amino-1-(5-phospho-D-ribosyl)imidazole-4-carboxylate
Step 1 of 2: phosphoribosylaminoimidazolesuccinocarboxamide synthase (EC 6.3.2.6). Genes: purC (E0W69_020185, A0A5P2G4X3)
  5-amino-1-(5-phospho-D-ribosyl)imidazole-4-carboxylate + L-aspartate + ATP = (2S)-2-[5-amino-1-(5-phospho-beta-D-ribosyl)imidazole-4-carboxamido]succinate + ADP + phosphate + 2 H(+) [RHEA:22628]
Step 2 of 2: adenylosuccinate lyase (EC 4.3.2.2). Genes: purB (E0W69_011005, A0A5P2G1W7)
  (2S)-2-[5-amino-1-(5-phospho-beta-D-ribosyl)imidazole-4-carboxamido]succinate = 5-amino-1-(5-phospho-beta-D-ribosyl)imidazole-4-carboxamide + fumarate [RHEA:23920]
  N(6)-(1,2-dicarboxyethyl)-AMP = fumarate + AMP [RHEA:16853]
